Phosphatidylethanolamine biosynthesis in Paenibacillus larvae subsp. larvae DSM 25430

Class: Phospholipid metabolism. Proteins placed by automatic annotation (unreviewed entries).

Sub-pathway: phosphatidylethanolamine from CDP-diacylglycerol
Step 2 of 2: phosphatidylserine decarboxylase (EC 4.1.1.65). Genes: psd (ERIC2_c29150, V9W9Z0)
  a 1,2-diacyl-sn-glycero-3-phospho-L-serine + H(+) = a 1,2-diacyl-sn-glycero-3-phosphoethanolamine + CO2 [RHEA:20828]
